Polyketide sugar unit biosynthesis - Janthinobacterium agaricidamnosum
KEGG pathway jag00523
Organism: Janthinobacterium agaricidamnosum (Prokaryotes > Bacteria > Betaproteobacteria > Janthinobacterium)
Genes are placed on KEGG's reference pathway by orthology. The organism may not use every step.
Class: Metabolism > Metabolism of terpenoids and polyketides

dTDP-L-Rha biosynthesis, Glc-1P => dTDP-L-Rha (module M00793, complete in this genome)
1) D-Glucose 1-phosphate => dTDP-glucose. dTTP + D-Glucose 1-phosphate <=> Diphosphate + dTDP-glucose (R02328, EC 2.7.7.24). Catalysed by glucose-1-phosphate thymidylyltransferase: rfbA (GJA_927).
2) dTDP-glucose => dTDP-4-oxo-6-deoxy-D-glucose. dTDP-glucose <=> dTDP-4-oxo-6-deoxy-D-glucose + H2O (R06513, EC 4.2.1.46). Catalysed by dTDP-glucose 4,6-dehydratase: rfbB (GJA_926).
3) dTDP-4-oxo-6-deoxy-D-glucose <=> dTDP-4-dehydro-beta-L-rhamnose (R06514, EC 5.1.3.13). Catalysed by dTDP-4-dehydrorhamnose 3,5-epimerase: rfbC (GJA_928).
4) dTDP-4-dehydro-beta-L-rhamnose => dTDP-L-rhamnose. dTDP-L-rhamnose + NADP+ <=> dTDP-4-dehydro-beta-L-rhamnose + NADPH + H+ (R02777, EC 1.1.1.133). Catalysed by dTDP-4-dehydrorhamnose reductase: rfbD (GJA_929).

Modules complete in this genome
* dTDP-L-Rha biosynthesis, Glc-1P => dTDP-L-Rha (M00793)
